CDP-diacylglycerol biosynthesis in Aliivibrio salmonicida LFI1238

Class: Phospholipid metabolism. Proteins placed by automatic annotation (unreviewed entries).

Sub-pathway: CDP-diacylglycerol from sn-glycerol 3-phosphate
Step 2 of 3: 1-acylglycerol-3-phosphate O-acyltransferase (EC 2.3.1.51). Genes: plsC (VSAL_I0512, B6EMB6)
  a 1-acyl-sn-glycero-3-phosphate + an acyl-CoA = a 1,2-diacyl-sn-glycero-3-phosphate + CoA [RHEA:19709]
Step 3 of 3: phosphatidate cytidylyltransferase (EC 2.7.7.41). Genes: cdsA (VSAL_I2422, B6EK52)
  a 1,2-diacyl-sn-glycero-3-phosphate + CTP + H(+) = a CDP-1,2-diacyl-sn-glycerol + diphosphate [RHEA:16229]
